LPS O-antigen biosynthesis in Pseudoxanthomonas indica

Class: Bacterial outer membrane biogenesis. Proteins placed by automatic annotation (unreviewed entries).

Member: dTDP-4-dehydrorhamnose reductase (EC 1.1.1.133). Genes: SAMN06296058_0837 (A0A1T5JJQ0)
  dTDP-beta-L-rhamnose + NADP(+) = dTDP-4-dehydro-beta-L-rhamnose + NADPH + H(+) [RHEA:21796]
